Base excision repair - Glaciihabitans sp. INWT7
KEGG pathway gln03410
Organism: Glaciihabitans sp. INWT7 (Prokaryotes > Bacteria > Actinomycetota > Glaciihabitans)
Projected from a reference pathway through KEGG orthologs, so not all of it need apply to this organism.
Class: Genetic Information Processing > Replication and repair

Genes
- F1C58_05165: uracil-DNA glycosylase [K03648; EC 3.2.2.27]
- F1C58_05790: A/G-specific adenine glycosylase [K03575; EC 3.2.2.31]
- F1C58_12895: DNA-3-methyladenine glycosylase [K03652; EC 3.2.2.21]
- F1C58_05785: Fpg/Nei family DNA glycosylase [K10563; EC 3.2.2.23, 4.2.99.18]
- mutM (F1C58_11200): bifunctional DNA-formamidopyrimidine glycosylase/DNA-(apurinic or apyrimidinic site) lyase [K10563; EC 3.2.2.23, 4.2.99.18]
- F1C58_10100: Fpg/Nei family DNA glycosylase [K05522; EC 3.2.2.-, 4.2.99.18]
- F1C58_14520: Fpg/Nei family DNA glycosylase [K05522; EC 3.2.2.-, 4.2.99.18]
- F1C58_05945: DNA-3-methyladenine glycosylase 2 family protein [K13529; EC 3.2.2.21]
- F1C58_05575: DNA-3-methyladenine glycosylase I [K01246; EC 3.2.2.20]
- F1C58_02745: exodeoxyribonuclease III [K01142; EC 3.1.11.2]
- xth (F1C58_15355): exodeoxyribonuclease III [K01142; EC 3.1.11.2]
- polA (F1C58_07980): DNA polymerase I [K02335; EC 2.7.7.7]
- ligA (F1C58_10840): NAD-dependent DNA ligase LigA [K01972; EC 6.5.1.2]
